Anaplerotic Reactions in Mycobacterium setense DSM 45070
Subsystem of EMBL GEMs Mycobacterium setense DSM 45070, a genome-scale metabolic model of Mycobacterium setense DSM 45070. It holds 8 reactions and 7 genes.
The model file names no subsystems; reactions are grouped by the subsystem or pathway that their identifiers have in BiGG, VMH, KEGG or MetaCyc, so a group may be only a fragment of its pathway.

reaction | equation | compartment | EC | gene rule | PMID
ICL: Isocitrate lyase | Isocitrate -> Glyoxylate + Succinate | cytosol | 4.1.3.1 | WP_039314369.1 | -
MALS: Malate synthase | Acetyl-CoA + Glyoxylate + H2O -> CoA + H+ + L-Malate | cytosol | 2.3.3.9 | WP_039320952.1 | -
ME1: Malic enzyme (NAD) | L-Malate + NAD+ -> CO2 + NADH + Pyruvate | cytosol | 1.1.1.39 | WP_039381349.1 | -
ME2: Malic enzyme (NADP) | L-Malate + NADP+ -> CO2 + NADPH + Pyruvate | cytosol | 1.1.1.40 | WP_039381349.1 | -
PPA: Inorganic diphosphatase | H2O + Diphosphate -> H+ + 2 Phosphate | cytosol | 3.6.1.1 | WP_039314436.1 or WP_039325728.1 | -
PPA2: Inorganic triphosphatase | H2O + Inorganic triphosphate -> H+ + Phosphate + Diphosphate | cytosol | 3.6.1.25 | WP_039314436.1 | -
PPC: Phosphoenolpyruvate carboxylase | CO2 + H2O + Phosphoenolpyruvate -> H+ + Oxaloacetate + Phosphate | cytosol | 4.1.1.31 | WP_039319760.1 | -
PPCK: Phosphoenolpyruvate carboxykinase | ATP + Oxaloacetate -> ADP + CO2 + Phosphoenolpyruvate | cytosol | 4.1.1.49 | WP_039312710.1 | -

Genes: WP_039314369.1, WP_039320952.1, WP_039381349.1, WP_039314436.1, WP_039325728.1, WP_039319760.1, WP_039312710.1